Lipopolysaccharide Biosynthesis / Recycling in Marivita geojedonensis DPG 138
Subsystem of EMBL GEMs Marivita geojedonensis DPG 138, a genome-scale metabolic model of Marivita geojedonensis DPG 138. It holds 19 reactions and 13 genes.
The model file names no subsystems; reactions are grouped by the subsystem or pathway that their identifiers have in BiGG, VMH, KEGG or MetaCyc, so a group may be only a fragment of its pathway.

reaction | equation | compartment | EC | gene rule | PMID
3-deoxy -D-manno-octulosonic -acid 8-phosphate synthase | D-Arabinose 5-phosphate + H2O + Phosphoenolpyruvate → 3-Deoxy-D-manno-octulosonate 8-phosphate + Phosphate | cytosol | 2.5.1.55 | WP_085641408.1 | -
3-deoxy-manno-octulosonate-8-phosphatase | H2O + 3-Deoxy-D-manno-octulosonate 8-phosphate → 3-Deoxy-D-manno-2-octulosonate + Phosphate | cytosol | 3.1.3.45 | - | -
3-deoxy-manno-octulosonate cytidylyltransferase | CTP + 3-Deoxy-D-manno-2-octulosonate → CMP-3-deoxy-D-manno-octulosonate + Diphosphate | cytosol | 2.7.7.38 | WP_085641409.1 | -
3-deoxy-D-manno-octulosonic acid transferase | CMP-3-deoxy-D-manno-octulosonate + 2,3,2'3'-Tetrakis(beta-hydroxymyristoyl)-D-glucosaminyl-1,6-beta-D-glucosamine 1,4'-bisphosphate → CMP + H+ + KDO-lipid IV(A) | cytosol | 2.4.99.12 | WP_085636035.1 | -
3-deoxy-D-manno-octulosonic acid transferase | CMP-3-deoxy-D-manno-octulosonate + KDO-lipid IV(A) → CMP + H+ + KDO(2)-lipid IV(A) | cytosol | 2.4.99.13 | WP_085636035.1 | -
Endotoxin Synthesis (lauroyl transferase) | Dodecanoyl-ACP (n-C12:0ACP) + KDO(2)-lipid IV(A) → Acyl carrier protein + KDO(2)-lipid IV(A) with laurate | cytosol | 2.3.1.241 | WP_085639337.1 | -
UDP-N-acetylglucosamine acyltransferase | (R)-3-Hydroxytetradecanoyl-[acyl-carrier protein] + UDP-N-acetyl-D-glucosamine ⇌ Acyl carrier protein + UDP-3-O-(3-hydroxytetradecanoyl)-N-acetylglucosamine | cytosol | 2.3.1.129 | WP_085639078.1 or (WP_085639078.1 and WP_085641287.1) | -
UDP-3-O-acetylglucosamine deacetylase | H2O + UDP-3-O-(3-hydroxytetradecanoyl)-N-acetylglucosamine → Acetate + UDP-3-O-(3-hydroxytetradecanoyl)-D-glucosamine | cytosol | 3.5.1.108 | WP_085636055.1 | -
UDP-3-O-(3-hydroxymyristoyl)glucosamine acyltransferase | (R)-3-Hydroxytetradecanoyl-[acyl-carrier protein] + UDP-3-O-(3-hydroxytetradecanoyl)-D-glucosamine → Acyl carrier protein + H+ + UDP-2,3-bis(3-hydroxytetradecanoyl)glucosamine | cytosol | 2.3.1.191 | WP_085636412.1 | -
Lipid A disaccaride synthase | 2,3-Bis(3-hydroxytetradecanoyl)-beta-D-glucosaminyl 1-phosphate + UDP-2,3-bis(3-hydroxytetradecanoyl)glucosamine → H+ + Lipid A Disaccharide + UDP | cytosol | 2.4.1.182 | WP_085639073.1 | -
Tetraacyldisaccharide 4'kinase | ATP + Lipid A Disaccharide → ADP + H+ + 2,3,2'3'-Tetrakis(beta-hydroxymyristoyl)-D-glucosaminyl-1,6-beta-D-glucosamine 1,4'-bisphosphate | cytosol | 2.7.1.130 | WP_085635431.1 | -
UDP-sugar hydrolase | H2O + UDP-2,3-bis(3-hydroxytetradecanoyl)glucosamine → 2 H+ + 2,3-Bis(3-hydroxytetradecanoyl)-beta-D-glucosaminyl 1-phosphate + UMP | cytosol | 3.6.1.54 | - | -
Endotoxin Synthesis (myristoyl transferase) | KDO(2)-lipid IV(A) with laurate + Myristoyl-ACP (n-C14:0ACP) → Acyl carrier protein + KDO(2)-lipid (A) | cytosol | 2.3.1.243 | - | -
Lipid A transport via ABC system (periplasm) | ATP [cytosol] + H2O [cytosol] + KDO(2)-lipid (A) [cytosol] → ADP [cytosol] + H+ [cytosol] + Phosphate [cytosol] + KDO(2)-lipid (A) [periplasm] | several | - | WP_085640477.1 or WP_085641097.1 or WP_085641346.1 | -
Lipid A transport via vector (periplasm to extracellular) | KDO(2)-lipid (A) [periplasm] → KDO(2)-lipid (A) [extracellular space] | several | - | - | -
Galactosyltransferase LPS O antigen biosynthesis | Undecaprenyl phosphate + UDPgalactose → UMP + Undecaprenyl-diphosphate-galactose | cytosol | - | - | -
Rhamnosyl transferase LPS O antigen biosynthesis | DTDP-L-rhamnose + Undecaprenyl-diphosphate-galactose → DTDP + H+ + Undecaprenyl-diphosphate-galactose-rhamnose | cytosol | - | - | -
Mannosyl transferase LPS O antigen biosynthesis | GDP-D-mannose + Undecaprenyl-diphosphate-galactose-rhamnose → GDP + H+ + Undecaprenyl-diphosphate-galactose-rhamnose-mannose | cytosol | - | - | -
Abequosyl transferase LPS O antigen biosynthesis | Undecaprenyl-diphosphate-galactose-rhamnose-mannose + CDP-abequose → CDP + H+ + Undecaprenyl diphosphate galactose-rhamnose-mannose-abequose | cytosol | - | - | -

Genes: WP_085639337.1, WP_085641409.1, WP_085641408.1, WP_085640477.1, WP_085641097.1, WP_085641346.1, WP_085639073.1, WP_085636035.1, WP_085635431.1, WP_085636412.1, WP_085639078.1, WP_085641287.1, WP_085636055.1